A KEGG organism pathway
Organism: Sutterella wadsworthensis (Prokaryotes > Bacteria > Betaproteobacteria > Sutterella)
Genes are placed on KEGG's reference pathway by orthology. The organism may not use every step.

Reactions:
- di-trans,poly-cis-Undecaprenyl diphosphate => di-trans,poly-cis-Undecaprenyl phosphate. di-trans,poly-cis-Undecaprenyl diphosphate + H2O <=> di-trans,poly-cis-Undecaprenyl phosphate + Orthophosphate (R05627, EC 3.6.1.27). Catalysed by undecaprenyl-diphosphatase: I6J16_11605.

The pathway described above: Teichoic acid biosynthesis - Sutterella wadsworthensis
KEGG pathway sws00552
Class: Metabolism > Glycan biosynthesis and metabolism

Teichoic acids (TAs) are a class of cell surface glycopolymers found in the cell wall of Gram-positive bacteria. They are anionic polymers consisting of glycerol phosphate (GroP) or ribitol phosphate (RboP) repeat units linked by phosphodiester bonds. There are two types of teichoic acids: wall teichoic acid (WTA), which is attached to peptidoglycan by a disaccharide linkage unit, and lipoteichoic acid (LTA), which is attached to the plasma membrane by the Glc-DAG anchor. The repat units of both WTA and LTA may further be modified by glycosyl residues and/or D-alanine esters, generating structural variations.
